N(7)-methylguanine-tRNA biosynthesis in Roseibium aggregatum

Class: tRNA modification. Proteins placed by automatic annotation (unreviewed entries).

Member: tRNA (guanine(46)-N(7))-methyltransferase (EC 2.1.1.33). Genes: trmB (LAL4801_02747, A0A0M6Y3M6)
  guanosine(46) in tRNA + S-adenosyl-L-methionine = N(7)-methylguanosine(46) in tRNA + S-adenosyl-L-homocysteine [RHEA:42708]
